Organism: Bos taurus
Source: TargetScanHuman 8.0
Method: default predictions from seed matches in 3' UTRs; a lower score predicts stronger repression; sites lie in this species' sequence aligned to the human 3' UTR, and genes are matched by the human symbol

Cumulative weighted context++ score -0.4 or lower (8):
- EIF5 (eukaryotic translation initiation factor 5)
- RMDN2 (regulator of microtubule dynamics 2)
- PFN1 (profilin 1)
- UBE2D1 (ubiquitin conjugating enzyme E2 D1)
- HSD17B4 (hydroxysteroid 17-beta dehydrogenase 4)
- ELFN1 (extracellular leucine rich repeat and fibronectin type III domain containing 1)
- NKAIN2 (sodium/potassium transporting ATPase interacting 2)
- CIB1 (calcium and integrin binding 1)

Score from -0.4 to -0.2 (28):
ADAMTS3 ADPGK ALDOA C16orf52 CLLU1 CPEB4 CTC-432M15.3 DCBLD2 ERI2 EVI2A HERPUD2 HMGN3 ISM1 KPNA2 LPGAT1 LRRC59 NIBAN2 OPALIN PPTC7 PXDC1 RAPGEF6 RHOB SIRT7 SLC16A9 SLCO3A1
SP1 ZBTB34 ZFX

Score weaker than -0.2, or not scored (101):
GK IDH2 MAML3 ABRAXAS2 SPRY4 PAPPA2 ZBTB16 RAB3C ARHGAP5 MSH6 ITPK1 LIFR DGKH HIPK2 CAMKK2 CLCN5 MTHFD1 RUNX1T1 ZDHHC14 CLIP2 USP25 MATR3 CSRNP3 ARIH1 UBE2R2
CACHD1 RP11-315D16.2 RAB21 USP6 CELF1 AMD1 PPP1R9A MFRP SMAD4 CDH2 ERBB4 VGLL3 NFATC2IP TNRC6B ARRDC3 MBNL2 RP11-73M18.2 PRPF40A FUT4 SVEP1 EIF3J ACOX1 GALNT13 CHURC1-FNTB SP2
PFKM CYB5R2 GATAD2B PREX1 APLN DVL3 ITGB8 LRP12 CLEC11A FNTB LAMTOR1 ETFBKMT MTPAP KIAA1432 ODC1 SNX18 RP11-210M15.2 TAOK1 DAAM2 FLT3 NR2C2 RANBP2 YAF2 CDC37L1 NUDT4
OSBP AKAP5 CDH6 MSL2 DCLK1 RC3H1 FAM53C USP32 ZNRF3 TNIK SHANK2 MAP3K1 ZNF664 TRIM24 UBE2W SEMA3A SHROOM4 FBXL3 DIAPH2 HLF CPD FNIP1 SRGAP3 CALML4 SSUH2
FAM204A

microRNA family: miR-411a (seed UAGUAGA)
Members: bta-miR-411a AUAGUAGACCGUAUAGCGUACG
